One subsystem of Aliivibrio_sp__A26_bc70__testmultiplegenomes_RAST_fbamodel_SEED_model (TheMEMOLab/SalmonMicrobialGenomeAtlas_SMGA), a genome-scale metabolic model of Aliivibrio sp.: 7 reactions and 11 genes.
The model file names no subsystems; reactions are grouped by the subsystem or pathway that their identifiers have in BiGG, VMH, KEGG or MetaCyc, so a group may be only a fragment of its pathway.

1. nitrous oxide NAD plus oxidoreductase, EC 1.7.1.14
   NADH + H+ + 2 NO → H2O + NAD + Nitrous oxide  (cytosol_0)
   Genes: Aliivibrio_sp._A26_bc70__testmultiplegenomes.RAST.CDS.914

2. carbonate hydro lyase carbon dioxide forming, EC 4.2.1.1
   H+ + H2CO3 ⇌ H2O + CO2  (cytosol_0)
   Genes: Aliivibrio_sp._A26_bc70__testmultiplegenomes.RAST.CDS.2475 or Aliivibrio_sp._A26_bc70__testmultiplegenomes.RAST.CDS.1047

3. ammonia:ferricytochrome-c oxidoreductase, EC 1.7.2.2
   2 H2O + NH3 + 6 Cytochrome c3+ ⇌ 8 H+ + Nitrite + 6 Cytochrome c2+  (cytosol_0)
   Genes: Aliivibrio_sp._A26_bc70__testmultiplegenomes.RAST.CDS.1200

4. ammonium-hydroxide:NADP+ oxidoreductase, EC 1.6.6.-, 1.7.1.15, 1.7.1.4
   3 NADH + 5 H+ + Nitrite → 2 H2O + 3 NAD + NH3  (cytosol_0)
   Genes: Aliivibrio_sp._A26_bc70__testmultiplegenomes.RAST.CDS.3904 and (Aliivibrio_sp._A26_bc70__testmultiplegenomes.RAST.CDS.2088 or Aliivibrio_sp._A26_bc70__testmultiplegenomes.RAST.CDS.3901) and (Aliivibrio_sp._A26_bc70__testmultiplegenomes.RAST.CDS.2087 or Aliivibrio_sp._A26_bc70__testmultiplegenomes.RAST.CDS.3902 or Aliivibrio_sp._A26_bc70__testmultiplegenomes.RAST.CDS.3903)

5. Nitrite reductase NADPH, EC 1.7.1.4
   3 NADPH + 5 H+ + Nitrite → 2 H2O + 3 NADP + NH3  (cytosol_0)
   Genes: (Aliivibrio_sp._A26_bc70__testmultiplegenomes.RAST.CDS.3901 or Aliivibrio_sp._A26_bc70__testmultiplegenomes.RAST.CDS.2088) or (Aliivibrio_sp._A26_bc70__testmultiplegenomes.RAST.CDS.3903 or Aliivibrio_sp._A26_bc70__testmultiplegenomes.RAST.CDS.2087 or Aliivibrio_sp._A26_bc70__testmultiplegenomes.RAST.CDS.3902)

6. carbamate hydro-lyase, EC 3.5.1.110, 4.2.1.104
   2 H+ + Carbamate → CO2 + NH3  (cytosol_0)
   Genes: unknown gene

7. ammonia NAD plus oxidoreductase, EC 1.7.1.10, 1.7.99.1
   H2O + NAD + NH3 ⇌ NADH + 2 H+ + Hydroxylamine  (cytosol_0)
   Genes: Aliivibrio_sp._A26_bc70__testmultiplegenomes.RAST.CDS.3925

Genes: Aliivibrio_sp._A26_bc70__testmultiplegenomes.RAST.CDS.914, Aliivibrio_sp._A26_bc70__testmultiplegenomes.RAST.CDS.3904, Aliivibrio_sp._A26_bc70__testmultiplegenomes.RAST.CDS.2088, Aliivibrio_sp._A26_bc70__testmultiplegenomes.RAST.CDS.3901, Aliivibrio_sp._A26_bc70__testmultiplegenomes.RAST.CDS.2087, Aliivibrio_sp._A26_bc70__testmultiplegenomes.RAST.CDS.3902, Aliivibrio_sp._A26_bc70__testmultiplegenomes.RAST.CDS.3903, Aliivibrio_sp._A26_bc70__testmultiplegenomes.RAST.CDS.2475, Aliivibrio_sp._A26_bc70__testmultiplegenomes.RAST.CDS.1047, Aliivibrio_sp._A26_bc70__testmultiplegenomes.RAST.CDS.1200, Aliivibrio_sp._A26_bc70__testmultiplegenomes.RAST.CDS.3925

Subsystem: Nitrogen metabolism